Xylella fastidiosa subsp. morus Riv19
=====================================

Carbohydrate-active enzymes of this genome, by CAZy family (locus or protein name [GenBank protein]).
Taxonomy ID: 2783797
Lineage: cellular organisms; Bacteria; Pseudomonadati; Pseudomonadota; Gammaproteobacteria; Lysobacterales; Lysobacteraceae; Xylella; Xylella fastidiosa
Glycoside Hydrolases (GH) in 30 proteins; GlycosylTransferases (GT) in 28 proteins; Carbohydrate Esterases (CE) in 2 proteins; Carbohydrate-Binding Modules (CBM) in 5 proteins

GH2
  LZ757_10535 [UIT36448.1]
GH3
  LZ757_02950 (BglX) [UIT37211.1]
  LZ757_04295 (NagZ) [UIT37452.1]
  LZ757_10540 [UIT36449.1]
GH5
  LZ757_11730 [UIT36658.1]
GH5+CBM2
  LZ757_10665 [UIT36474.1]
GH5+CBM63
  LZ757_10690 [UIT36479.1]
GH6+CBM2
  LZ757_09110 [UIT37895.1]
GH18
  LZ757_10525 [UIT36447.1]
GH20
  LZ757_10530 [UIT37914.1]
GH23
  LZ757_08725 [UIT37889.1]
  LZ757_01585 [UIT36961.1]
GH24
  LZ757_05760 [UIT37704.1]
  LZ757_01995 [UIT37035.1]
  LZ757_07800 [UIT35959.1]
  LZ757_08510 [UIT36091.1]
  LZ757_02375 [UIT37108.1]
GH25
  LZ757_04175 (fragment) [UIT37430.1]
GH28
  LZ757_03800 [UIT37362.1]
GH29
  LZ757_00380 [UIT36760.1]
  LZ757_11755 [UIT36663.1]
GH35
  LZ757_10560 [UIT36453.1]
GH92
  LZ757_10555 [UIT36452.1]
GH103
  LZ757_05110 (MltB) [UIT37591.1]
GH125
  LZ757_10550 [UIT36451.1]
GH144
  LZ757_03895 [UIT37380.1]
GH186
  LZ757_11625 [UIT36637.1]
GHnc
  LZ757_07120 [UIT35846.1]
  LZ757_04465 [UIT37484.1]
  LZ757_05105 [UIT37590.1]
GT2
  LZ757_06910 [UIT35808.1]
  LZ757_05605 [UIT37674.1]
  LZ757_00710 [UIT36815.1]
  LZ757_05550 (MdoH) [UIT37837.1]
  LZ757_04660 [UIT37517.1]
  LZ757_03505 [UIT37310.1]
  LZ757_05600 [UIT37841.1]
GT4
  LZ757_08020 [UIT36002.1]
  LZ757_04260 [UIT37445.1]
  LZ757_00360 [UIT36756.1]
  LZ757_01470 [UIT36946.1]
  LZ757_10395 [UIT36423.1]
GT4+GT4
  LZ757_03485 [UIT37306.1]
  LZ757_01480 [UIT36948.1]
GT9
  LZ757_05225 [UIT37609.1]
GT19
  LZ757_10200 (LpxB) [UIT36389.1]
GT26
  LZ757_04275 [UIT37448.1]
GT28
  LZ757_10740 (MurG) [UIT36489.1]
GT30
  LZ757_00375 (WaaA) [UIT36759.1]
GT51
  LZ757_02655 [UIT37162.1]
  LZ757_04825 (PbpC) [UIT37546.1]
  LZ757_01465 (MrcB) [UIT37787.1]
  LZ757_05885 (MtgA) [UIT37728.1]
GT70
  LZ757_04270 [UIT37447.1]
GT119
  LZ757_10745 (FtsW) [UIT36490.1]
  LZ757_08920 (RodA) [UIT36165.1]
GT121
  LZ757_06915 [UIT35809.1]
  LZ757_00365 [UIT36757.1]
CE9
  LZ757_08040 (NagA) [UIT36006.1]
CE11
  LZ757_10710 (LpxC) [UIT36483.1]
CBM50
  LZ757_01660 [UIT36976.1]
  LZ757_10490 [UIT36442.1]